Organism: [Clostridium] cellulosi. Proteins placed by automatic annotation (unreviewed entries).

Member: (phenol)carboxyphthiodiolenone synthase (EC 2.3.1.292). Genes: CCDG5_0916 (A0A078KSA5)
  17-(4-hydroxyphenyl)heptadecanoyl-[(phenol)carboxyphthiodiolenone synthase] + 2 (S)-methylmalonyl-CoA + 3 malonyl-CoA + 5 NADPH + 10 H(+) = C35-(phenol)carboxyphthiodiolenone-[(phenol)carboxyphthiodiolenone synthase] + 5 CO2 + 5 NADP(+) + 5 CoA + 2 H2O [RHEA:57756]
  docosanoyl-[(phenol)carboxyphthiodiolenone synthase] + 2 (S)-methylmalonyl-CoA + 3 malonyl-CoA + 5 NADPH + 10 H(+) = C34-carboxyphthiodiolenone-[(phenol)carboxyphthiodiolenone synthase] + 5 CO2 + 5 NADP(+) + 5 CoA + 2 H2O [RHEA:57752]
  19-(4-hydroxyphenyl)nonadecanoyl-[(phenol)carboxyphthiodiolenone synthase] + 2 (S)-methylmalonyl-CoA + 3 malonyl-CoA + 5 NADPH + 10 H(+) = C37-(phenol)carboxyphthiodiolenone-[(phenol)carboxyphthiodiolenone synthase] + 5 CO2 + 5 NADP(+) + 5 CoA + 2 H2O [RHEA:57760]
  icosanoyl-[(phenol)carboxyphthiodiolenone synthase] + 2 (S)-methylmalonyl-CoA + 3 malonyl-CoA + 5 NADPH + 10 H(+) = C32-carboxyphthiodiolenone-[(phenol)carboxyphthiodiolenone synthase] + 5 CO2 + 5 NADP(+) + 5 CoA + 2 H2O [RHEA:57748]

Pathway: bacillaene biosynthesis (antibiotic biosynthesis) in [Clostridium] cellulosi.
